Carbohydrate-active enzymes of one genome, by CAZy family (locus or protein name [GenBank protein]).
Glycoside Hydrolases (GH) in 30 proteins; GlycosylTransferases (GT) in 17 proteins; Polysaccharide Lyases (PL) in 4 proteins; Carbohydrate Esterases (CE) in 2 proteins; Auxiliary Activitys (AA) in 2 proteins; Carbohydrate-Binding Modules (CBM) in 5 proteins

GH1 (1): PWW31_26780 [WDZ73983.1]
GH4 (2): PWW31_00045 [WDZ72551.1]; PWW31_16255 [WDZ72343.1]
GH13 (4): PWW31_24240 (fragment) [WDZ73660.1]; PWW31_24245 (fragment) [WDZ73661.1]; PWW31_20655 (AmyS) [WDZ74606.1]; PWW31_22530 [WDZ74827.1]
GH18 (1): PWW31_22135 [WDZ74785.1]
GH19 (1): PWW31_26815 [WDZ73988.1]
GH23 (4): PWW31_28350 (fragment) [WDZ74183.1]; PWW31_06460 (MltF) [WDZ73215.1]; PWW31_27170 [WDZ74998.1]; PWW31_16945 (MltC) [WDZ72405.1]
GH32 (1): PWW31_08935 [WDZ73450.1]
GH36 (2): PWW31_17005 (fragment) [WDZ72412.1]; PWW31_17000 (fragment) [WDZ72411.1]
GH63 (2): PWW31_24745 (fragment) [WDZ73715.1]; PWW31_24740 (fragment) [WDZ73714.1]
GH88 (1): PWW31_25865 [WDZ73871.1]
GH92 (1): PWW31_23885 [WDZ73613.1]
GH133 (1): PWW31_26105 (fragment) [WDZ73904.1]
GHnc (7): PWW31_18545 [WDZ74354.1]; PWW31_11200 [WDZ71732.1]; PWW31_07735 [WDZ73328.1]; PWW31_15255 [WDZ72218.1]; PWW31_17685 [WDZ72473.1]; PWW31_21385 [WDZ74696.1]; PWW31_14910 (MltG) [WDZ72193.1]
GT1 (1): PWW31_04815 [WDZ73043.1]
GT2 (8): PWW31_28045 [WDZ74142.1]; PWW31_07670 (fragment) [WDZ73321.1]; PWW31_07665 (fragment) [WDZ73320.1]; PWW31_06255 (fragment) [WDZ73503.1]; PWW31_10885 [WDZ71691.1]; PWW31_04035 [WDZ72959.1]; PWW31_09825 [WDZ71568.1]; PWW31_06260 (fragment) [WDZ73186.1]
GT4 (4): PWW31_04205 (fragment) [WDZ72981.1]; PWW31_10920 [WDZ71694.1]; PWW31_28230 [WDZ74166.1]; PWW31_10915 [WDZ71693.1]
GT9 (1): PWW31_04045 (WaaF) [WDZ72960.1]
GT25 (1): PWW31_04050 [WDZ72961.1]
GT26 (1): PWW31_04215 [WDZ72983.1]
GT28 (1): PWW31_05200 (MurG) [WDZ73085.1]
PL29 (2): PWW31_25840 (fragment) [WDZ73867.1]; PWW31_25835 (fragment) [WDZ73866.1]
PL38 (2): PWW31_09120 (fragment) [WDZ73475.1]; PWW31_09110 (fragment) [WDZ73474.1]
CE9 (1): PWW31_25070 (NagA) [WDZ73761.1]
CE11 (1): PWW31_05225 (LpxC) [WDZ73086.1]
AA10+CBM5 (2): PWW31_24830 [WDZ74980.1]; PWW31_12275 [WDZ71868.1]
CBM34+GH13 (1): PWW31_15050 (MalZ) [WDZ72205.1]
CBM48+GH13 (1): PWW31_26365 (GlgX) [WDZ73940.1]
CBM69 (1): PWW31_26380 [WDZ74992.1]

Name of this entry: Vibrio harveyi fish9.